Organism: Boechera stricta
Source: BstrictaCyc enzyme list, placed on PMN pathways by enzyme name (computationally predicted pathway/genome database)

Steps:
1. a tRNAGln + L-glutamate + ATP => an L-glutamyl-[tRNAGln] + AMP + diphosphate (EC 6.1.1.24)
   no enzyme is linked to this step in the database
2. ATP + an L-glutamyl-[tRNAGln] => a 5-phosphooxy-L-glutamyl-[tRNAGln] + ADP
   no enzyme is linked to this step in the database
3. L-glutamine + H2O => L-glutamate + ammonia + H+ (EC 3.5.1.38, 3.5.1.2)
   enzyme: glutaminase, encoded by Bostr.11352s0002, Bostr.19424s0194, Bostr.16335s0043, Bostr.19424s0855, Bostr.7867s1347, Bostr.7867s0513, Bostr.15697s0285, Bostr.15697s0385, Bostr.2983s0073, Bostr.0556s0152, Bostr.0556s0235, Bostr.7867s1143, Bostr.0556s0182, Bostr.2128s0032, Bostr.29223s0197, Bostr.0556s0455, Bostr.30275s0065, Bostr.6251s0111, Bostr.30057s0073, Bostr.18473s0234, Bostr.18473s0237, Bostr.9345s0009, Bostr.28625s0086, Bostr.0568s0290, Bostr.28243s0035, Bostr.28243s0031, Bostr.23794s0615, Bostr.23794s0252, Bostr.13175s0077, Bostr.3640s0040, Bostr.26833s0936, Bostr.26833s0186, Bostr.13129s0229, Bostr.10689s0009
4. a 5-phosphooxy-L-glutamyl-[tRNAGln] + ammonium => an L-glutaminyl-[tRNAGln] + phosphate + H+
   no enzyme is linked to this step in the database
   follows step 2

Genes (34): Bostr.11352s0002, Bostr.19424s0194, Bostr.16335s0043, Bostr.19424s0855, Bostr.7867s1347, Bostr.7867s0513, Bostr.15697s0285, Bostr.15697s0385, Bostr.2983s0073, Bostr.0556s0152, Bostr.0556s0235, Bostr.7867s1143, Bostr.0556s0182, Bostr.2128s0032, Bostr.29223s0197, Bostr.0556s0455, Bostr.30275s0065, Bostr.6251s0111, Bostr.30057s0073, Bostr.18473s0234, Bostr.18473s0237, Bostr.9345s0009, Bostr.28625s0086, Bostr.0568s0290, Bostr.28243s0035, Bostr.28243s0031, Bostr.23794s0615, Bostr.23794s0252, Bostr.13175s0077, Bostr.3640s0040, Bostr.26833s0936, Bostr.26833s0186, Bostr.13129s0229, Bostr.10689s0009

This is the pathway glutaminyl-tRNAgln biosynthesis via transamidation

Identifier: PWY-5921
Pathway class: Aminoacyl-tRNA Charging
Linked pathways: L-glutamate -> L-glutamate Biosynthesis
Evidence in the reference record: computational

Summary (from the reference record of this pathway):
The production of glutaminyl-tRNA-gln can occur in two different ways. In Gram-negative bacteria and in the cytosol of eukaryotic cells, there are separate tRNA synthetases for charging tRNAgln with L-glutamine and tRNAGlu with L-glutamate (see tRNA charging). However, Gram-positive bacteria (such as Bacillus subtilis), archaea and the chloroplasts and mitochondria of eukaryotic cells lack a synthetase for charging tRNAgln with L-glutamine (although in some protists and fungi, it is imported from the cytosol into mitochondria). This results in a misacylation of tRNAgln with L-glutamate by a nondiscriminating glutamyl-tRNAGlx synthetase. A second enzyme, glutamyl-tRNAGln amidotransferase, is used to transamidate the misacylated glutamyl-tRNA(gln) to glutaminyl-tRNA-gln. In [PMID 9342321] and in [PMID 18441100]). Other tRNA-dependent amino acid transformations have been reported for asparaginyl-tRNA, selenocysteinyl-tRNA and formylmethionyl-tRNA (reviewed in [PMID 9048478]).
